microRNA family: miR-493-3p (seed GAAGGUC)
Species: Rattus norvegicus
Database: TargetScanHuman 8.0
Description: Members: rno-miR-493-3p UGAAGGUCUACUGUGUGCCAG
Method: default predictions from seed matches in 3' UTRs; a lower score predicts stronger repression; sites lie in this species' sequence aligned to the human 3' UTR, and genes are matched by the human symbol

Cumulative weighted context++ score -0.4 or lower (12):
- Aak1 (AP2 associated kinase 1)
- AC137932.1
- AC174470.1
- Apex1 (apurinic/apyrimidinic endodeoxyribonuclease 1)
- Cdc27 (cell division cycle 27)
- Cfl1 (cofilin 1)
- Cplx1 (complexin 1)
- Elp5 (elongator acetyltransferase complex subunit 5)
- Eri2 (ERI1 exoribonuclease family member 2)
- Kcnmb1 (potassium calcium-activated channel subfamily M regulatory beta subunit 1)
- Las1l (LAS1-like, ribosome biogenesis factor)
- Tango2 (transport and golgi organization 2 homolog)

Score from -0.4 to -0.2 (26):
- Suv39h1 (SUV39H1 histone lysine methyltransferase)
- Nmnat3 (nicotinamide nucleotide adenylyltransferase 3)
- Eeig2 (EEIG family member 2)
- Ebpl (EBP like)
- Foxp2 (forkhead box P2)
- Efr3b (EFR3 homolog B)
- Camk1d (calcium/calmodulin-dependent protein kinase ID)
- Fcrlb (Fc receptor-like B)
- Hectd4 (HECT domain E3 ubiquitin protein ligase 4)
- Ltb (lymphotoxin beta)
- Cic (capicua transcriptional repressor)
- Dmrt2 (doublesex and mab-3 related transcription factor 2)
- Stk4 (serine/threonine kinase 4)
- Hdlbp (high density lipoprotein binding protein)
- P2rx6 (purinergic receptor P2X 6)
- Rgma (repulsive guidance molecule BMP co-receptor a)
- Col5a1 (collagen type V alpha 1 chain)
- Fmr1 (fragile X messenger ribonucleoprotein 1)
- C1orf185
- Slc29a2 (solute carrier family 29 member 2)
- Kif3b (kinesin family member 3B)
- Dpy30 (dpy-30 histone methyltransferase complex regulatory subunit)
- Clcn6 (Cl-/H+ antiporter 6)
- Hnrnpl (heterogeneous nuclear ribonucleoprotein L)
- Itpripl1 (ITPRIP like 1)
- Rnf207 (ring finger protein 207)

Score weaker than -0.2, or not scored (71):
- AL163636.6
- Ap5m1 (adaptor related protein complex 5 subunit mu 1)
- Arfgap1 (ARF GTPase activating protein 1)
- B3gat2 (beta-1,3-glucuronyltransferase 2)
- Bambi (BMP and activin membrane-bound inhibitor)
- Ccdc171 (coiled-coil domain containing 171)
- Ccng2 (cyclin G2)
- Ccr7 (C-C motif chemokine receptor 7)
- Cfap263 (cilia and flagella associated protein 263)
- Cnp (2',3'-cyclic nucleotide 3' phosphodiesterase)
- Dlg3 (discs large MAGUK scaffold protein 3)
- Dnlz (DNL-type zinc finger)
- Dsn1 (DSN1 component of MIS12 kinetochore complex)
- Eef1a1 (eukaryotic translation elongation factor 1 alpha 1)
- Efna5 (ephrin A5)
- Eps8 (EGFR pathway substrate 8, signaling adaptor)
- Frmpd4 (FERM and PDZ domain containing 4)
- Fubp1 (far upstream element binding protein 1)
- Gabbr2 (gamma-aminobutyric acid type B receptor subunit 2)
- Hnrnpu (heterogeneous nuclear ribonucleoprotein U)
- Hoxd12 (homeo box D12)
- Htr2a (5-hydroxytryptamine receptor 2A)
- Il16 (interleukin 16)
- Iqgap1 (IQ motif containing GTPase activating protein 1)
- Irag1 (inositol 1,4,5-triphosphate receptor associated 1)
- Jakmip2 (janus kinase and microtubule interacting protein 2)
- Kcnk10 (potassium two pore domain channel subfamily K member 10)
- Kdm2a (lysine demethylase 2A)
- KIAA1211
- Kpna1 (karyopherin subunit alpha 1)
- Mak16 (MAK16 homolog)
- Map2k7 (mitogen activated protein kinase kinase 7)
- Mb (myoglobin)
- N4bp1 (Nedd4 binding protein 1)
- Nckap1l (NCK associated protein 1 like)
- Nfasc (neurofascin)
- Nr2f1 (nuclear receptor subfamily 2, group F, member 1)
- Pawr (pro-apoptotic WT1 regulator)
- Pde4d (phosphodiesterase 4D)
- Ppp2r1b (protein phosphatase 2 scaffold subunit A beta)
- Prkaa2 (protein kinase AMP-activated catalytic subunit alpha 2)
- Purb (purine rich element binding protein B)
- Qki (QKI, KH domain containing RNA binding)
- Rab30 (RAB30, member RAS oncogene family)
- Rims4 (regulating synaptic membrane exocytosis 4)
- Rnf5 (ring finger protein 5)
- RP11-181C3.1
- Sema4d (semaphorin 4D)
- Sema4f (semaphorin 4F)
- Shh (sonic hedgehog signaling molecule)
- Sim2 (SIM bHLH transcription factor 2)
- Slc24a2 (solute carrier family 24 member 2)
- Smim7 (small integral membrane protein 7)
- Steap4 (STEAP4 metalloreductase)
- Strn (striatin)
- Sv2c (synaptic vesicle glycoprotein 2c)
- Tanc2 (tetratricopeptide repeat, ankyrin repeat and coiled-coil containing 2)
- Tceanc2 (transcription elongation factor A N-terminal and central domain containing 2)
- Tgfbr3 (transforming growth factor beta receptor 3)
- Tmcc2 (transmembrane and coiled-coil domain family 2)
- Tmem120b (transmembrane protein 120B)
- Tmem35a (transmembrane protein 35A)
- Trim13 (tripartite motif-containing 13)
- Tubb6 (tubulin, beta 6 class V)
- Ube2g1 (ubiquitin-conjugating enzyme E2G 1)
- Upf2 (UPF2, regulator of nonsense mediated mRNA decay)
- Vps35 (VPS35 retromer complex component)
- Wipf2 (WAS/WASL interacting protein family, member 2)
- Zfp618 (zinc finger protein 618)
- Zfp652 (zinc finger protein 652)
- ZNF827
